Target: Srp14
Organism: Mus musculus (translated from human by orthology)
Identifier: P16254
Protein name: Signal recognition particle 14 kDa protein

Regulation collected from pathway and interaction resources:
- Srp68 (Signal recognition particle subunit SRP68) activates Srp14 [HINT, Wang; PMID 33961781, 35271311]
- Signalling regulators without a cited paper, each activates Srp14: Srp19, Srp54, Srp72, Srpra, Srprb [Wang]
- Ar (Androgen receptor) regulates transcription of Srp14 [HTRIdb; PMID 20610535]
- E2f4 (Transcription factor E2F4) regulates transcription of Srp14 [HTRIdb; PMID 17531812]
- Binding partners, no direction known: Nsfl1c [HPRD, SPIKE; PMID 16169070]; Srp9 [BioGRID, DIP, HINT, HPRD, HuRI, IntAct, Lit-BM-17, SPIKE; PMID 11089964, 2153922, 25336584, 26585389, 33961781, 34020957, 35271311, 30021884, 32296183, 23221635]